# protein > aa activation > bifunctional aminoacyl-tRNA synthetase

Organism: Eucalyptus grandis
Source: MapMan bin assignment (MapMan 3, Phytozome 201)

Genes assigned to this bin (2):
- LOC104421463 (proline--tRNA ligase, cytoplasmic)
- LOC104424617 (proline--tRNA ligase, cytoplasmic)

Identifier: 29.1.40
Parent bin: protein > aa activation
